Biotin biosynthesis in Flavobacterium pectinovorum

Class: Cofactor biosynthesis. Proteins placed by automatic annotation (unreviewed entries).

Sub-pathway: 7,8-diaminononanoate from 8-amino-7-oxononanoate (SAM route)
Step 1 of 1: adenosylmethionine--8-amino-7-oxononanoate transaminase (EC 2.6.1.62). Genes: bioA (EAH81_19560, A0A502EEZ5)
  (8S)-8-amino-7-oxononanoate + S-adenosyl-L-methionine = S-adenosyl-4-methylsulfanyl-2-oxobutanoate + (7R,8S)-7,8-diammoniononanoate [RHEA:16861]

Sub-pathway: biotin from 7,8-diaminononanoate
Step 1 of 2: dethiobiotin synthase (EC 6.3.3.3). Genes: bioD (EAH81_19565, A0A502EGF3)
  (7R,8S)-7,8-diammoniononanoate + CO2 + ATP = (4R,5S)-dethiobiotin + ADP + phosphate + 3 H(+) [RHEA:15805]
Step 2 of 2: biotin synthase (EC 2.8.1.6). Genes: bioB (EAH81_24285, A0A502E7K4)
  (4R,5S)-dethiobiotin + (sulfur carrier)-SH + 2 reduced [2Fe-2S]-[ferredoxin] + 2 S-adenosyl-L-methionine = (sulfur carrier)-H + biotin + 2 5'-deoxyadenosine + 2 L-methionine + 2 oxidized [2Fe-2S]-[ferredoxin] [RHEA:22060]
